Nonribosomal peptide structures - Lentilactobacillus laojiaonis
KEGG pathway llao01054
Organism: Lentilactobacillus laojiaonis (Prokaryotes > Bacteria > Bacilli > Lentilactobacillus)
Genes are placed on KEGG's reference pathway by orthology. The organism may not use every step.
Only part of this genome's gene assignments is listed here.
Class: Metabolism > Metabolism of terpenoids and polyketides

[Genes]
* LHL71_02330: amino acid racemase [K01779; EC 5.1.1.13]
